A KEGG organism pathway
Organism: Mycoplasma yeatsii (Prokaryotes > Bacteria > Mycoplasmatota > Mycoplasma)
Genes are placed on KEGG's reference pathway by orthology. The organism may not use every step.

Reactions
* Propanoyl phosphate <=> Propanoyl-CoA. Propanoyl-CoA + Orthophosphate <=> Propanoyl phosphate + CoA (R00921, EC 2.3.1.8). Catalysed by phosphate acetyltransferase: pta (MYE_02205).
* Enzyme N6-(dihydrolipoyl)lysine => Enzyme N6-(lipoyl)lysine. Enzyme N6-(dihydrolipoyl)lysine + NAD+ <=> Enzyme N6-(lipoyl)lysine + NADH + H+ (R07618, EC 1.8.1.4). Catalysed by dihydrolipoyl dehydrogenase: MYE_01795, pdhD (MYE_02210).
* Propanoate <=> Propanoyl phosphate. ATP + Propanoate <=> ADP + Propanoyl phosphate (R01353, EC 2.7.2.1). Catalysed by acetate kinase: ackA (MYE_02200).
* 2-Hydroxybutanoic acid <=> 2-Oxobutanoate. 2-Hydroxybutanoic acid + NAD+ <=> 2-Oxobutanoate + NADH + H+ (R01000, EC 1.1.1.27). Catalysed by L-lactate dehydrogenase: ldh (MYE_00365).

Name of this pathway: Propanoate metabolism - Mycoplasma yeatsii
KEGG pathway myt00640
Class: Metabolism > Carbohydrate metabolism
